N(7)-methylguanine-tRNA biosynthesis in Methylophilales bacterium MBRS-H7

Class: tRNA modification. Proteins placed by automatic annotation (unreviewed entries).

Member: tRNA (guanine(46)-N(7))-methyltransferase (EC 2.1.1.33). Genes: trmB (VI33_02655, A0A0H4J1L6)
  guanosine(46) in tRNA + S-adenosyl-L-methionine = N(7)-methylguanosine(46) in tRNA + S-adenosyl-L-homocysteine [RHEA:42708]
